Organism: Fragaria vesca
Source: MapMan bin assignment (PLAZA 5.0)

Genes assigned to this bin (6):
FvH4_1g12110 FvH4_2g10070 FvH4_2g38990 FvH4_3g17750 FvH4_4g10930 FvH4_6g37790

MapMan bin: RNA biosynthesis > transcriptional regulation > C2C2 transcription factor superfamily > transcription factor (BBX-DBB)
Identifier: 15.5.1.1
Parent bin: RNA biosynthesis > transcriptional regulation > C2C2 transcription factor superfamily
